# Carbon fixation in photosynthetic organisms - Plesiomonas shigelloides
KEGG pathway pshi00710
Organism: Plesiomonas shigelloides (Prokaryotes > Bacteria > Enterobacteria > Plesiomonas)
Projected from a reference pathway through KEGG orthologs, so not all of it need apply to this organism.
Only part of this genome's gene assignments is listed here.
Class: Metabolism > Energy metabolism

[CAM (Crassulacean acid metabolism), dark (module M00168, complete in this genome)]
Step 1: Phosphoenolpyruvate + CO2 => Oxaloacetate. Orthophosphate + Oxaloacetate <=> H2O + Phosphoenolpyruvate + CO2 (R00345, EC 4.1.1.31). Catalysed by phosphoenolpyruvate carboxylase: ppc (SAMEA2665130_2840).
Step 2: Oxaloacetate => (S)-Malate. (S)-Malate + NAD+ <=> Oxaloacetate + NADH + H+ (R00342, EC 1.1.1.37). Catalysed by malate dehydrogenase: mdh (SAMEA2665130_2688).

[Reductive pentose phosphate cycle (Calvin cycle) (module M00165, partly present)]
Step 1: CO2 + D-Ribulose 1,5-bisphosphate => 3-Phospho-D-glycerate. Reaction R00024.
Step 2: 3-Phospho-D-glycerate => 3-Phospho-D-glyceroyl phosphate. ATP + 3-Phospho-D-glycerate <=> ADP + 3-Phospho-D-glyceroyl phosphate (R01512, EC 2.7.2.3). Catalysed by phosphoglycerate kinase: pgk (SAMEA2665130_2393).
Step 3: 3-Phospho-D-glyceroyl phosphate => D-Glyceraldehyde 3-phosphate. D-Glyceraldehyde 3-phosphate + Orthophosphate + NAD+ <=> 3-Phospho-D-glyceroyl phosphate + NADH + H+ (R01061, EC 1.2.1.12). Catalysed by glyceraldehyde 3-phosphate dehydrogenase (phosphorylating): gapA (SAMEA2665130_2114).
Step 4: D-Glyceraldehyde 3-phosphate <=> Glycerone phosphate (R01015, EC 5.3.1.1). Catalysed by triosephosphate isomerase (TIM): tpiA (SAMEA2665130_2865).
Step 5: D-Glyceraldehyde 3-phosphate + Glycerone phosphate => D-Fructose 1,6-bisphosphate. D-Fructose 1,6-bisphosphate <=> Glycerone phosphate + D-Glyceraldehyde 3-phosphate (R01068, EC 4.1.2.13). Catalysed by fructose-bisphosphate aldolase, class II: fbaA (SAMEA2665130_2392).
Step 6: D-Fructose 1,6-bisphosphate => D-Fructose 6-phosphate. D-Fructose 1,6-bisphosphate + H2O <=> D-Fructose 6-phosphate + Orthophosphate (R00762, EC 3.1.3.11). Catalysed by fructose-1,6-bisphosphatase II: glpX (SAMEA2665130_2859); fructose-1,6-bisphosphatase I: fbp (SAMEA2665130_2694).
Step 7: D-Fructose 6-phosphate + D-Glyceraldehyde 3-phosphate <=> D-Erythrose 4-phosphate + D-Xylulose 5-phosphate (R01067, EC 2.2.1.1). Catalysed by transketolase: tktA (SAMEA2665130_2395).
Step 8: D-Erythrose 4-phosphate + Glycerone phosphate => Sedoheptulose 1,7-bisphosphate. Sedoheptulose 1,7-bisphosphate <=> Glycerone phosphate + D-Erythrose 4-phosphate (R01829, EC 4.1.2.13). Catalysed by fructose-bisphosphate aldolase, class II: fbaA.
Step 9: From the product of step 7: D-Erythrose 4-phosphate + D-Fructose 6-phosphate => Sedoheptulose 7-phosphate + D-Glyceraldehyde 3-phosphate. Sedoheptulose 7-phosphate + D-Glyceraldehyde 3-phosphate <=> D-Erythrose 4-phosphate + D-Fructose 6-phosphate (R08575, EC 2.2.1.2). Catalysed by transaldolase: tal (SAMEA2665130_2620).
Step 10: From the product of step 8: Sedoheptulose 1,7-bisphosphate => Sedoheptulose 7-phosphate. Reaction R01845.
Step 11: Sedoheptulose 7-phosphate + D-Glyceraldehyde 3-phosphate <=> D-Ribose 5-phosphate + D-Xylulose 5-phosphate (R01641, EC 2.2.1.1). Catalysed by transketolase: tktA.
Step 12: D-Ribose 5-phosphate <=> D-Ribulose 5-phosphate (R01056, EC 5.3.1.6). Catalysed by ribose 5-phosphate isomerase A: rpiA (SAMEA2665130_2389).
Step 13: From the product of step 11: D-Xylulose 5-phosphate => D-Ribulose 5-phosphate. D-Ribulose 5-phosphate <=> D-Xylulose 5-phosphate (R01529, EC 5.1.3.1). Catalysed by ribulose-phosphate 3-epimerase: rpe (SAMEA2665130_0225).
Step 14: D-Ribulose 5-phosphate => D-Ribulose 1,5-bisphosphate. ATP + D-Ribulose 5-phosphate <=> ADP + D-Ribulose 1,5-bisphosphate (R01523, EC 2.7.1.19). Catalysed by phosphoribulokinase: cfxP (SAMEA2665130_0256).

[Further reactions]
- Oxaloacetate => Phosphoenolpyruvate. ATP + Oxaloacetate <=> ADP + Phosphoenolpyruvate + CO2 (R00341, EC 4.1.1.49). Catalysed by phosphoenolpyruvate carboxykinase (ATP): pckA (SAMEA2665130_0197).
- (S)-Malate <=> Pyruvate + CO2. (S)-Malate + NADP+ <=> Pyruvate + CO2 + NADPH + H+ (R00216, EC 1.1.1.40). Catalysed by malate dehydrogenase (oxaloacetate-decarboxylating)(NADP+): maeB (SAMEA2665130_2846).

[Modules complete in this genome]
- CAM (Crassulacean acid metabolism), dark (M00168)
